A KEGG organism pathway
Organism: Fructilactobacillus fructivorans (Prokaryotes > Bacteria > Bacilli > Fructilactobacillus)
Derived from the reference map by orthology, which does not show that the pathway is active here.

[Genes]
* LF543_02370: transporter substrate-binding domain-containing protein [K02424]
* rpoD (LF543_03575): RNA polymerase sigma factor RpoD [K03086]

Name of this pathway: Flagellar assembly - Fructilactobacillus fructivorans
KEGG pathway lfv02040
Class: Cellular Processes > Cell motility
